Organism: Oriolus oriolus. Proteins placed by automatic annotation (unreviewed entries).

Member: tetrahydrofolate synthase (EC 6.3.2.17). Genes: Fpgs (ORIORI_R10996, A0A7L1Q255)
  (6S)-5,6,7,8-tetrahydrofolyl-(gamma-L-Glu)(n) + L-glutamate + ATP = (6S)-5,6,7,8-tetrahydrofolyl-(gamma-L-Glu)(n+1) + ADP + phosphate + H(+) [RHEA:10580]

Pathway: tetrahydrofolylpolyglutamate biosynthesis (cofactor biosynthesis) in Oriolus oriolus.
